N(7)-methylguanine-tRNA biosynthesis in Camelus dromedarius

Class: tRNA modification. Proteins placed by automatic annotation (unreviewed entries).

Member: tRNA (guanine(46)-N(7))-methyltransferase (EC 2.1.1.33). Genes: METTL1 (Cadr_000016590, A0A5N4DFK6)
  guanosine(46) in tRNA + S-adenosyl-L-methionine = N(7)-methylguanosine(46) in tRNA + S-adenosyl-L-homocysteine [RHEA:42708]
Other members. Genes: Cadr_000001210 (A0A5N4EHS1)
